Organism: Medicago truncatula
Source: MapMan bin assignment (PLAZA 5.0)

Genes assigned to this bin (97):
Medtr0036s0150, Medtr1g008740, Medtr1g045470, Medtr1g053575, Medtr1g069805, Medtr1g087190, Medtr1g090720, Medtr1g090723, Medtr1g093670, Medtr1g093680, Medtr1g096430, Medtr1g097300, Medtr2157s0010, Medtr2g014680, Medtr2g062730, Medtr2g064090, Medtr2g064470, Medtr2g068880, Medtr2g068920, Medtr2g078700, Medtr2g079990, Medtr2g080010, Medtr2g086690, Medtr2g086880, Medtr2g090735,
Medtr2g093810, Medtr3g064580, Medtr3g070030, Medtr3g070040, Medtr3g088110, Medtr3g093040, Medtr3g093050, Medtr3g096140, Medtr3g096400, Medtr3g096920, Medtr3g098810, Medtr3g109340, Medtr3g116070, Medtr3g435150, Medtr4g035590, Medtr4g036030, Medtr4g052620, Medtr4g075980, Medtr4g078875, Medtr4g081870, Medtr4g088245, Medtr4g089135, Medtr4g094302, Medtr4g098630, Medtr4g101680,
Medtr4g108760, Medtr4g134460, Medtr5g012080, Medtr5g014300, Medtr5g021710, Medtr5g040420, Medtr5g041940, Medtr5g053430, Medtr5g069030, Medtr5g076850, Medtr5g090970, Medtr6g011860, Medtr6g012670, Medtr6g032770, Medtr6g084430, Medtr6g477900, Medtr7g005280, Medtr7g011120, Medtr7g011130, Medtr7g033320, Medtr7g070140, Medtr7g070150, Medtr7g083330, Medtr7g083360, Medtr7g083370,
Medtr7g085220, Medtr7g085260, Medtr7g097090, Medtr7g100990, Medtr7g105170, Medtr7g116460, Medtr8g023840, Medtr8g023860, Medtr8g023880, Medtr8g023900, Medtr8g023930, Medtr8g024480, Medtr8g059170, Medtr8g063550, Medtr8g069160, Medtr8g076110, Medtr8g093580, Medtr8g093790, Medtr8g094580, Medtr8g099750, Medtr8g102240, Medtr8g467490

MapMan bin: RNA biosynthesis > transcriptional regulation > transcription factor (NAC)
Identifier: 15.5.17
Parent bin: RNA biosynthesis > transcriptional regulation
